Organism: Subtercola boreus. Proteins placed by automatic annotation (unreviewed entries).

Sub-pathway: L-threonine from L-aspartate
Step 1 of 5: aspartate kinase (EC 2.7.2.4). Genes: B7R54_03040 (A0A3E0VEH6)
  L-aspartate + ATP = 4-phospho-L-aspartate + ADP [RHEA:23776]
Step 2 of 5: aspartate-semialdehyde dehydrogenase (EC 1.2.1.11). Genes: asd (B7R54_03045, A0A3E0VFI8)
  L-aspartate 4-semialdehyde + phosphate + NADP(+) = 4-phospho-L-aspartate + NADPH + H(+) [RHEA:24284]
Step 3 of 5: homoserine dehydrogenase (EC 1.1.1.3). Genes: B7R54_10565 (A0A3E0VJH5)
  L-homoserine + NAD(+) = L-aspartate 4-semialdehyde + NADH + H(+) [RHEA:15757]
  L-homoserine + NADP(+) = L-aspartate 4-semialdehyde + NADPH + H(+) [RHEA:15761]
Step 4 of 5: homoserine kinase (EC 2.7.1.39). Genes: thrB (B7R54_10555, A0A3E0VIS5)
  L-homoserine + ATP = O-phospho-L-homoserine + ADP + H(+) [RHEA:13985]
Step 5 of 5: threonine synthase (EC 4.2.3.1). Genes: B7R54_10560 (A0A3E0VI44)
  O-phospho-L-homoserine + H2O = L-threonine + phosphate [RHEA:10840]

Pathway: L-threonine biosynthesis (amino-acid biosynthesis) in Subtercola boreus.
